Organism: Nostoc commune NIES-4072. Proteins placed by automatic annotation (unreviewed entries).

Other members. Genes: NIES4072_26470 (A0A2R5FJN1)

Pathway: glycosylphosphatidylinositol-anchor biosynthesis (glycolipid biosynthesis) in Nostoc commune NIES-4072.
